5-aminoimidazole ribonucleotide biosynthesis I

Organism: Brassica oleracea var. capitata
Source: Boleracea_capitataCyc enzyme list, placed on PMN pathways by enzyme name (computationally predicted pathway/genome database)

Reactions in order:
1. 5-phospho-α-D-ribose 1-diphosphate + L-glutamine + H2O => 5-phospho-β-D-ribosylamine + diphosphate + L-glutamate (EC 2.4.2.14; PRPPAMIDOTRANS-RXN)
   enzyme: amidophosphoribosyltransferase, encoded by Bol031840, Bol013690, Bol028786
2. 5-phospho-β-D-ribosylamine + ATP + glycine => H+ + ADP + phosphate + N1-(5-phospho-β-D-ribosyl)glycinamide (EC 6.3.4.13; GLYRIBONUCSYN-RXN)
   no enzyme is linked to this step in the database
3. an N10-formyltetrahydrofolate + N1-(5-phospho-β-D-ribosyl)glycinamide => a tetrahydrofolate + N2-formyl-N1-(5-phospho-β-D-ribosyl)glycinamide + H+ (EC 2.1.2.2; GART-RXN)
   no enzyme is linked to this step in the database
4. ATP + N2-formyl-N1-(5-phospho-β-D-ribosyl)glycinamide + L-glutamine + H2O => H+ + L-glutamate + ADP + phosphate + 2-(formamido)-N1-(5-phospho-β-D-ribosyl)acetamidine (EC 6.3.5.3; FGAMSYN-RXN)
   enzyme: phosphoribosylformylglycinamide synthetase, encoded by Bol039959, Bol026185
5. ATP + 2-(formamido)-N1-(5-phospho-β-D-ribosyl)acetamidine => H+ + ADP + phosphate + 5-amino-1-(5-phospho-β-D-ribosyl)imidazole (EC 6.3.3.1; AIRS-RXN)
   enzyme: phosphoribosylformylglycinamide cyclo-ligase, encoded by Bol028653, Bol008647

Genes (7): Bol031840, Bol013690, Bol028786, Bol039959, Bol026185, Bol028653, Bol008647

Identifier: PWY-6121
Pathway class: 5-Aminoimidazole Ribonucleotide Biosynthesis
Part of: superpathway of purine nucleotides de novo biosynthesis I
Linked pathways: glycine -> glycine biosynthesis I; 5-amino-1-(5-phospho-β-D-ribosyl)imidazole -> inosine-5'-phosphate biosynthesis I
Evidence in the reference record: experimental

Summary (from the reference record of this pathway):
5-amino-1-(5-phospho-β-D-ribosyl)imidazole (AIR) is a key intermediate in the biosynthesis of purine nocleotides and thiamine. It is synthesized from 5-phospho-α-D-ribose 1-diphosphate (PRPP) in 5 steps, catalyzed by the enzymes amidophosphoribosyl transferase, phosphoribosylamine-glycine ligase, phosphoribosylglycinamide formyltransferase, phosphoribosylformylglycinamide synthetase and phosphoribosylformylglycinamide cyclo-ligase. The pathway is highly conserved among organisms, but its regulation and the organization of the genes encoding the enzymes vary. Regulation of the pathway has been well studied in microbes such as Escherichia coli, Bacillus subtilis and Saccharomyces cerevisiae, but little is known about its regulation in higher eukaryotes [PMID 8938402]. Some organisms, such as the mycoplasmas, do not biosynthesize purine and pyrimidine bases de novo and must rely on salvage pathways [PMID 11737647].
